# Purine metabolism - Draconibacterium halophilum
KEGG pathway drc00230
Organism: Draconibacterium halophilum (Prokaryotes > Bacteria > Bacteroidota > Draconibacterium)
Projected from a reference pathway through KEGG orthologs, so not all of it need apply to this organism.
Only part of this genome's gene assignments is listed here.
Class: Metabolism > Nucleotide metabolism

Adenine ribonucleotide biosynthesis, IMP => ADP,ATP (module M00049, complete in this genome):
(1) IMP => N6-(1,2-Dicarboxyethyl)-AMP. GTP + IMP + L-Aspartate <=> GDP + Orthophosphate + N6-(1,2-Dicarboxyethyl)-AMP (R01135, EC 6.3.4.4). Catalysed by adenylosuccinate synthase: G0Q07_05560.
(2) N6-(1,2-Dicarboxyethyl)-AMP => AMP. N6-(1,2-Dicarboxyethyl)-AMP <=> Fumarate + AMP (R01083, EC 4.3.2.2). Catalysed by adenylosuccinate lyase: purB (G0Q07_07440).
(3) AMP <=> ADP. Reaction R00127 or R00333.
(4) ADP <=> ATP. Reaction R00331.

De novo purine biosynthesis, PRPP + glutamine => IMP (module M00048, partly present):
(1) 5-Phospho-alpha-D-ribose 1-diphosphate + L-Glutamine => 5-Phosphoribosylamine. 5-Phosphoribosylamine + Diphosphate + L-Glutamate <=> L-Glutamine + 5-Phospho-alpha-D-ribose 1-diphosphate + H2O (R01072, EC 2.4.2.14). Catalysed by amidophosphoribosyltransferase: G0Q07_18205.
(2) 5-Phosphoribosylamine => 5'-Phosphoribosylglycinamide. ATP + 5-Phosphoribosylamine + Glycine <=> ADP + Orthophosphate + 5'-Phosphoribosylglycinamide (R04144, EC 6.3.4.13). Catalysed by phosphoribosylamine---glycine ligase: purD (G0Q07_02235).
(3) 5'-Phosphoribosylglycinamide => 5'-Phosphoribosyl-N-formylglycinamide. Formate + ATP + 5'-Phosphoribosylglycinamide <=> ADP + Orthophosphate + 5'-Phosphoribosyl-N-formylglycinamide (R06974, EC 6.3.1.21). Catalysed by phosphoribosylglycinamide formyltransferase 2: purT (G0Q07_07460).
(4) 5'-Phosphoribosyl-N-formylglycinamide => 2-(Formamido)-N1-(5'-phosphoribosyl)acetamidine. ATP + 5'-Phosphoribosyl-N-formylglycinamide + L-Glutamine + H2O <=> ADP + Orthophosphate + 2-(Formamido)-N1-(5'-phosphoribosyl)acetamidine + L-Glutamate (R04463, EC 6.3.5.3). Catalysed by phosphoribosylformylglycinamidine synthase: purL (G0Q07_06840).
(5) 2-(Formamido)-N1-(5'-phosphoribosyl)acetamidine => Aminoimidazole ribotide. Reaction R04208.
(6) Aminoimidazole ribotide => 5-Carboxyamino-1-(5-phospho-D-ribosyl)imidazole. Reaction R07404.
(7) 5-Carboxyamino-1-(5-phospho-D-ribosyl)imidazole <=> 1-(5-Phospho-D-ribosyl)-5-amino-4-imidazolecarboxylate (R07405, EC 5.4.99.18). Catalysed by 5-(carboxyamino)imidazole ribonucleotide mutase: purE (G0Q07_04410).
(8) 1-(5-Phospho-D-ribosyl)-5-amino-4-imidazolecarboxylate <=> 1-(5'-Phosphoribosyl)-5-amino-4-(N-succinocarboxamide)-imidazole. Reaction R04591.
(9) 1-(5'-Phosphoribosyl)-5-amino-4-(N-succinocarboxamide)-imidazole <=> 1-(5'-Phosphoribosyl)-5-amino-4-imidazolecarboxamide. 1-(5'-Phosphoribosyl)-5-amino-4-(N-succinocarboxamide)-imidazole <=> Fumarate + 1-(5'-Phosphoribosyl)-5-amino-4-imidazolecarboxamide (R04559, EC 4.3.2.2). Catalysed by adenylosuccinate lyase: purB.
(10) 1-(5'-Phosphoribosyl)-5-amino-4-imidazolecarboxamide => 1-(5'-Phosphoribosyl)-5-formamido-4-imidazolecarboxamide. 10-Formyltetrahydrofolate + 1-(5'-Phosphoribosyl)-5-amino-4-imidazolecarboxamide <=> Tetrahydrofolate + 1-(5'-Phosphoribosyl)-5-formamido-4-imidazolecarboxamide (R04560, EC 2.1.2.3). Catalysed by phosphoribosylaminoimidazolecarboxamide formyltransferase / IMP cyclohydrolase: purH (G0Q07_05360).
(11) 1-(5'-Phosphoribosyl)-5-formamido-4-imidazolecarboxamide <=> IMP. IMP + H2O <=> 1-(5'-Phosphoribosyl)-5-formamido-4-imidazolecarboxamide (R01127, EC 3.5.4.10). Catalysed by phosphoribosylaminoimidazolecarboxamide formyltransferase / IMP cyclohydrolase: purH.

Guanine ribonucleotide biosynthesis, IMP => GDP,GTP (module M00050, partly present):
(1) IMP => Xanthosine 5'-phosphate. IMP + NAD+ + H2O <=> Xanthosine 5'-phosphate + NADH + H+ (R01130, EC 1.1.1.205). Catalysed by IMP dehydrogenase: guaB (G0Q07_13915).
(2) Xanthosine 5'-phosphate => GMP. ATP + Xanthosine 5'-phosphate + Ammonia <=> AMP + Diphosphate + GMP (R01230, EC 6.3.5.2). Catalysed by GMP synthase (glutamine-hydrolysing): guaA (G0Q07_12260). Alternatively: ATP + Xanthosine 5'-phosphate + L-Glutamine + H2O <=> AMP + Diphosphate + GMP + L-Glutamate (R01231, EC 6.3.5.2). Catalysed by GMP synthase (glutamine-hydrolysing): guaA.
(3) GMP <=> GDP. ATP + GMP <=> ADP + GDP (R00332, EC 2.7.4.8). Catalysed by guanylate kinase: gmk (G0Q07_19125).
(4) GDP <=> GTP. Reaction R00330.

Adenine ribonucleotide degradation, AMP => Urate (module M00958, partly present):
(1) AMP => IMP. Reaction R00181.
(2) IMP => Inosine. IMP + H2O <=> Inosine + Orthophosphate (R01126, EC 3.1.3.5). Catalysed by 5'/3'-nucleotidase: surE (G0Q07_16570).
(3) From the substrate of step 1: AMP => Adenosine. AMP + H2O <=> Adenosine + Orthophosphate (R00183, EC 3.1.3.5). Catalysed by 5'/3'-nucleotidase: surE.
(4) Adenosine => Inosine. Adenosine + H2O <=> Inosine + Ammonia (R01560, EC 3.5.4.4). Catalysed by purine-nucleoside/S-methyl-5'-thioadenosine phosphorylase / adenosine deaminase: pgeF (G0Q07_02225).
(5) Inosine <=> Hypoxanthine. Inosine + Orthophosphate <=> Hypoxanthine + alpha-D-Ribose 1-phosphate (R01863, EC 2.4.2.1). Catalysed by purine-nucleoside/S-methyl-5'-thioadenosine phosphorylase / adenosine deaminase: pgeF.
(6) Hypoxanthine => Xanthine. Reaction R01768 or R01769.
(7) Xanthine => Urate. Reaction R02103 or R02107.

Guanine ribonucleotide degradation, GMP => Urate (module M00959, partly present):
(1) GMP => Guanosine. GMP + H2O <=> Guanosine + Orthophosphate (R01227, EC 3.1.3.5). Catalysed by 5'/3'-nucleotidase: surE.
(2) Guanosine <=> Guanine. Guanosine + Orthophosphate <=> Guanine + alpha-D-Ribose 1-phosphate (R02147, EC 2.4.2.1). Catalysed by purine-nucleoside/S-methyl-5'-thioadenosine phosphorylase / adenosine deaminase: pgeF.
(3) Guanine => Xanthine. Reaction R01676.
(4) Xanthine => Urate. Reaction R02103 or R02107.

Further reactions:
Adenine => Hypoxanthine. Adenine + H2O <=> Hypoxanthine + Ammonia (R01244, EC 3.5.4.2). Catalysed by adenine deaminase: G0Q07_01575.
Hypoxanthine => IMP. IMP + Diphosphate <=> Hypoxanthine + 5-Phospho-alpha-D-ribose 1-diphosphate (R01132, EC 2.4.2.8). Catalysed by hypoxanthine phosphoribosyltransferase: hpt (G0Q07_04415).
Deoxyadenosine => dAMP. ATP + Deoxyadenosine <=> ADP + dAMP (R02089, EC 2.7.1.76). Catalysed by deoxyadenosine/deoxycytidine kinase: G0Q07_16955.
dAMP <=> Deoxyadenosine. dAMP + H2O <=> Deoxyadenosine + Orthophosphate (R02088, EC 3.1.3.5). Catalysed by 5'/3'-nucleotidase: surE.
Adenosine <=> Adenine. Adenosine + Orthophosphate <=> Adenine + alpha-D-Ribose 1-phosphate (R01561, EC 2.4.2.1). Catalysed by purine-nucleoside/S-methyl-5'-thioadenosine phosphorylase / adenosine deaminase: pgeF.
Xanthine => Xanthosine 5'-phosphate. Xanthosine 5'-phosphate + Diphosphate <=> Xanthine + 5-Phospho-alpha-D-ribose 1-diphosphate (R02142, EC 2.4.2.8). Catalysed by hypoxanthine phosphoribosyltransferase: hpt.
Xanthosine 5'-phosphate => Xanthosine. Xanthosine 5'-phosphate + H2O <=> Xanthosine + Orthophosphate (R02719, EC 3.1.3.5). Catalysed by 5'/3'-nucleotidase: surE.
Guanine => GMP. GMP + Diphosphate <=> Guanine + 5-Phospho-alpha-D-ribose 1-diphosphate (R01229, EC 2.4.2.8). Catalysed by hypoxanthine phosphoribosyltransferase: hpt.
dGMP <=> Deoxyguanosine. dGMP + H2O <=> Deoxyguanosine + Orthophosphate (R01968, EC 3.1.3.5). Catalysed by 5'/3'-nucleotidase: surE.
dGMP <=> dGDP. ATP + dGMP <=> ADP + dGDP (R02090, EC 2.7.4.8). Catalysed by guanylate kinase: gmk.
N6-Succino-2-amino-2'-deoxyadenylate => dZMP. N6-Succino-2-amino-2'-deoxyadenylate <=> dZMP + Fumarate (R12851, EC 4.3.2.2). Catalysed by adenylosuccinate lyase: purB.
dZMP => dZDP. dZMP + ATP <=> dZDP + ADP (R12852, EC 2.7.4.8). Catalysed by guanylate kinase: gmk.
GTP => Guanosine 3'-diphosphate 5'-triphosphate. ATP + GTP <=> AMP + Guanosine 3'-diphosphate 5'-triphosphate (R00429, EC 2.7.6.5). Catalysed by GTP diphosphokinase / guanosine-3',5'-bis(diphosphate) 3'-diphosphatase: G0Q07_10725.
Guanosine 3',5'-bis(diphosphate) <=> GDP. Guanosine 3',5'-bis(diphosphate) + H2O <=> GDP + Diphosphate (R00336, EC 3.1.7.2). Catalysed by GTP diphosphokinase / guanosine-3',5'-bis(diphosphate) 3'-diphosphatase: G0Q07_10725.
ITP => IDP. ITP + H2O <=> IDP + Orthophosphate (R00719, EC 3.6.1.73). Catalysed by inosine/xanthosine triphosphatase: yjjX (G0Q07_18225).
3'-AMP => Adenosine. 3'-AMP + H2O <=> Adenosine + Orthophosphate (R01562, EC 3.1.3.6). Catalysed by 5'/3'-nucleotidase: surE.
Guanosine 3'-phosphate => Guanosine. Guanosine 3'-phosphate + H2O <=> Guanosine + Orthophosphate (R02148, EC 3.1.3.6). Catalysed by 5'/3'-nucleotidase: surE.
Sulfate => Adenylyl sulfate. ATP + Sulfate <=> Diphosphate + Adenylyl sulfate (R00529, EC 2.7.7.4). Catalysed by bifunctional enzyme CysN/CysC: cysN (G0Q07_16245); sulfate adenylyltransferase subunit 2: cysD (G0Q07_16240).
Adenylyl sulfate => 3'-Phosphoadenylyl sulfate. ATP + Adenylyl sulfate <=> ADP + 3'-Phosphoadenylyl sulfate (R00509, EC 2.7.1.25). Catalysed by adenylylsulfate kinase: cysC (G0Q07_12675); bifunctional enzyme CysN/CysC: cysN.

Modules complete in this genome:
Adenine ribonucleotide biosynthesis, IMP => ADP,ATP (M00049)
